RYK
Organism: Canis lupus familiaris

Ligands in cell-cell communication lists:
1. WNT1: listed by ConnectomeDB2025; inferred from the human pair; PMID 15454084, 16116452
2. WNT3: listed by ConnectomeDB2025; inferred from the human pair; PMID 16280981
3. WNT3A: listed by ConnectomeDB2025; inferred from the human pair; PMID 15454084
4. WNT5A: listed by ConnectomeDB2025; inferred from the human pair; PMID 16723543, 29930766, 33178184